Protein homeostasis > ubiquitin-proteasome system > ubiquitin-fold protein conjugation > MUB conjugation > ubiquitin-fold protein (MUB)
Arabidopsis thaliana, MapMan bin assignment (MapMan store resource 532)

Identifier: 19.2.2.5.1
Parent bin: Protein homeostasis > ubiquitin-proteasome system > ubiquitin-fold protein conjugation > MUB conjugation

Genes assigned to this bin (6):
- ATGP4 (Ubiquitin family protein)
- MUB1 (membrane-anchored ubiquitin-fold protein 1 precursor)
- MUB2 (membrane-anchored ubiquitin-fold protein 2)
- MUB4 (membrane-anchored ubiquitin-fold protein 4 precursor)
- MUB5 (membrane-anchored ubiquitin-fold protein 5 precursor)
- MUB6 (membrane-anchored ubiquitin-fold protein 6 precursor)
